# Nitrogen metabolism - Ruminococcus lactaris
KEGG pathway rlr00910
Organism: Ruminococcus lactaris (Prokaryotes > Bacteria > Clostridia > Mediterraneibacter)
Derived from the reference map by orthology, which does not show that the pathway is active here.
Class: Metabolism > Energy metabolism

Reactions:
Carbamoyl phosphate => Carbamate. ATP + Carbamate <=> ADP + Carbamoyl phosphate (R01395, EC 2.7.2.2). Catalysed by carbamate kinase: NQ541_01620.
Ammonia => L-Glutamine. ATP + L-Glutamate + Ammonia <=> ADP + Orthophosphate + L-Glutamine (R00253, EC 6.3.1.2). Catalysed by glutamine synthetase: NQ541_01345, NQ541_01670.
L-Glutamate <=> Ammonia. L-Glutamate + NADP+ + H2O <=> 2-Oxoglutarate + Ammonia + NADPH + H+ (R00248, EC 1.4.1.13, 1.4.1.4). Catalysed by glutamate dehydrogenase (NADP+): gdhA (NQ541_05205); glutamate synthase (NADPH) large chain: gltB (NQ541_08760); glutamate synthase (NADPH) small chain: gltA (NQ541_06630), NQ541_08755.
L-Glutamine => L-Glutamate. 2 L-Glutamate + NADP+ <=> L-Glutamine + 2-Oxoglutarate + NADPH + H+ (R00114, EC 1.4.1.13). Catalysed by glutamate synthase (NADPH) large chain: gltB; glutamate synthase (NADPH) small chain: gltA, NQ541_08755.
Hydroxylamine => Ammonia. Ammonia + NAD+ + H2O <=> Hydroxylamine + NADH + H+ (R00143, EC 1.7.99.1). Catalysed by hydroxylamine reductase: hcp (NQ541_00220).
